One subsystem of AGORA2 Cuneatibacter caecimuris DSM 29486, a genome-scale metabolic model of Cuneatibacter caecimuris DSM 29486, version 2.01: 18 reactions and 11 genes.

1. 4-amino-4-deoxychorismate synthase, EC 2.6.1.85
   chorismate + L-glutamine => 4-amino-4-deoxychorismate + L-glutamate  (cytosol)
   Genes: Cuneatibacter_caecimuris_DSM_29486__.RAST.CDS.2580

2. dihydrofolate synthase, EC 6.3.2.12
   ATP + Dihydropteroate + L-glutamate => ADP + 7,8-Dihydrofolate + H+ + phosphate  (cytosol)
   Genes: Cuneatibacter_caecimuris_DSM_29486__.RAST.CDS.858 and Cuneatibacter_caecimuris_DSM_29486__.RAST.CDS.858

3. dihydrofolate reductase, EC 1.5.1.3
   7,8-Dihydrofolate + NADP+ <=> Folate + NADPH  (cytosol)
   Genes: Cuneatibacter_caecimuris_DSM_29486__.RAST.CDS.549 or Cuneatibacter_caecimuris_DSM_29486__.RAST.CDS.3207

4. Dihydrofolate Reductase, EC 1.5.1.3
   7,8-Dihydrofolate + H+ + NADPH <=> NADP+ + 5,6,7,8-Tetrahydrofolate  (cytosol)
   Genes: Cuneatibacter_caecimuris_DSM_29486__.RAST.CDS.549 or Cuneatibacter_caecimuris_DSM_29486__.RAST.CDS.3207

5. TetrahydrofolateL-glutamate gamma-ligase (ADP-forming), EC 6.3.2.17
   ATP + L-glutamate + 5,6,7,8-Tetrahydrofolate => ADP + H+ + phosphate + Tetrahydrofolyl-[Glu](2)  (cytosol)
   Genes: Cuneatibacter_caecimuris_DSM_29486__.RAST.CDS.858 and Cuneatibacter_caecimuris_DSM_29486__.RAST.CDS.858

6. Formate-Tetrahydrofolate Ligase, EC 6.3.2.17
   ATP + Formate + 5,6,7,8-Tetrahydrofolate => 10-Formyltetrahydrofolate + ADP + phosphate  (cytosol)
   Genes: Cuneatibacter_caecimuris_DSM_29486__.RAST.CDS.1546

7. Folylpolyglutamate Synthetase (10Fthf), EC 6.3.2.17
   10-Formyltetrahydrofolate + ATP + 4 L-glutamate => 10-formyltetrahydrofolate-[Glu](5) + ADP + 3 H2O + H+ + phosphate  (cytosol)
   Genes: Cuneatibacter_caecimuris_DSM_29486__.RAST.CDS.858 and Cuneatibacter_caecimuris_DSM_29486__.RAST.CDS.858

8. Methenyltetrahydrofolate Cyclohydrolase, EC 3.5.4.9
   H2O + 5,10-Methenyltetrahydrofolate <=> 10-Formyltetrahydrofolate + H+  (cytosol)
   Genes: Cuneatibacter_caecimuris_DSM_29486__.RAST.CDS.1546 or (Cuneatibacter_caecimuris_DSM_29486__.RAST.CDS.1544 and Cuneatibacter_caecimuris_DSM_29486__.RAST.CDS.1544)

9. dihydropteroate synthase, EC 2.5.1.15
   2-Amino-4-hydroxy-6-hydroxymethyl-7,8-dihydropteridine + 4-Aminobenzoate => Dihydropteroate + H2O  (cytosol)
   Genes: Cuneatibacter_caecimuris_DSM_29486__.RAST.CDS.856

10. 5-Formethyltetrahydrofolate Cyclo-Ligase, EC 6.3.3.2
   5-formyltetrahydrofolate(2-) + ATP => ADP + 5,10-Methenyltetrahydrofolate + phosphate  (cytosol)
   Genes: Cuneatibacter_caecimuris_DSM_29486__.RAST.CDS.2770

11. Methylenetetrahydrofolate Dehydrogenase (NADP), EC 1.5.1.5
   5,10-Methylenetetrahydrofolate + NADP+ <=> 5,10-Methenyltetrahydrofolate + NADPH  (cytosol)
   Genes: Cuneatibacter_caecimuris_DSM_29486__.RAST.CDS.1544 and Cuneatibacter_caecimuris_DSM_29486__.RAST.CDS.1544

12. 2-amino-4-hydroxy-6-hydroxymethyldihydropteridine diphosphokinase, EC 2.7.6.3
   2-Amino-4-hydroxy-6-hydroxymethyl-7,8-dihydropteridine + ATP => 2-Amino-4-hydroxy-6-hydroxymethyl-7,8-dihydropteridine diphosphate + AMP + H+  (cytosol)
   Genes: Cuneatibacter_caecimuris_DSM_29486__.RAST.CDS.855

13. dihydropteroate synthase, EC 2.5.1.15
   2-Amino-4-hydroxy-6-hydroxymethyl-7,8-dihydropteridine diphosphate + 4-Aminobenzoate => Dihydropteroate + Diphosphate  (cytosol)
   Genes: Cuneatibacter_caecimuris_DSM_29486__.RAST.CDS.856

14. methylenetetrahydrofolate reductase NADPH2, EC 1.5.1.20
   5-Methyltetrahydrofolate + NADP+ <=> 2 H+ + 5,10-Methylenetetrahydrofolate + NADPH  (cytosol)
   Genes: Cuneatibacter_caecimuris_DSM_29486__.RAST.CDS.1576

15. GTP 7, 8-8, 9-Dihydrolase, EC 3.5.4.16
   GTP + H2O => Formamidopyrimidine nucleoside triphosphate  (cytosol)
   Genes: Cuneatibacter_caecimuris_DSM_29486__.RAST.CDS.857

16. Formamidopyrimidine Nucleoside Triphosphate 7, 8-8, 9-Dihydrolase, EC 3.5.4.16
   Formamidopyrimidine nucleoside triphosphate + H2O => 2,5-Diaminopyrimidine nucleoside triphosphate + Formate + H+  (cytosol)
   Genes: Cuneatibacter_caecimuris_DSM_29486__.RAST.CDS.857

17. GTP 7, 8-8, 9-Dihydrolase, EC 3.5.4.16
   2,5-Diaminopyrimidine nucleoside triphosphate => 2,5-Diamino-6-(5-triphosphoryl-3,4-trihydroxy-2-oxopentyl)- amino-4-oxopyrimidine  (cytosol)
   Genes: Cuneatibacter_caecimuris_DSM_29486__.RAST.CDS.857

18. 2-Amino-4-Hydroxy-6- (Erythro-1, 2, 3-Trihydroxypropyl) Dihydropteridine Triphosphate 7, 8-8, 9-Dihydrolase, EC 3.5.4.16
   7,8-dihydroneopterin 3-triphosphate(4-) + H2O => 2,5-Diamino-6-(5-triphosphoryl-3,4-trihydroxy-2-oxopentyl)- amino-4-oxopyrimidine  (cytosol)
   Genes: Cuneatibacter_caecimuris_DSM_29486__.RAST.CDS.857

Subsystem: Folate metabolism